GDP-alpha-D-mannose biosynthesis in Chitinophaga ginsengisegetis

Class: Nucleotide-sugar biosynthesis. Proteins placed by automatic annotation (unreviewed entries).

Other members. Genes: SAMN05660461_4520 (A0A1T5P7A6)
